MapMan bin: Cell cycle organisation > cytokinesis > phragmoplast disassembly > NACK-PQR signalling pathway > microtubule-destabilizing kinesin (NACK)
Species: Vanilla planifolia
Database: MapMan bin assignment (PLAZA 5.0)
Identifier: 13.4.4.1.1
Parent bin: Cell cycle organisation > cytokinesis > phragmoplast disassembly > NACK-PQR signalling pathway

Genes assigned to this bin (1):
- HPP92_003288
